Pentose and glucuronate interconversions in Clostridium cellulosi
Subsystem of EMBL GEMs Clostridium cellulosi, a genome-scale metabolic model of Clostridium cellulosi. It holds 3 reactions and 1 gene.
The model file names no subsystems; reactions are grouped by the subsystem or pathway that their identifiers have in BiGG, VMH, KEGG or MetaCyc, so a group may be only a fragment of its pathway.

1. Alpha-N-arabinofuranosidase
   2 H2O + Alpha-L-Arabinan (3 subunits) → 3 L-Arabinose  (extracellular space)
   Genes: WP_045085502.1

2. Ribitol transport in via proton symporter
   H+ [extracellular space] + Ribitol [extracellular space] → H+ [cytosol] + Ribitol [cytosol]

3. Ribitol dehydrogenase, EC 1.1.1.56
   Nicotinamide adenine dinucleotide + Ribitol ⇌ H+ + Nicotinamide adenine dinucleotide - reduced + D-Ribulose  (cytosol)